# Pentose and glucuronate interconversions - Leptospira borgpetersenii L550
KEGG pathway lbl00040
Organism: Leptospira borgpetersenii L550 (Prokaryotes > Bacteria > Spirochaetota > Leptospira)
The steps and any description are KEGG's general ones. This genome's genes are matched to them by orthology.
Class: Metabolism > Carbohydrate metabolism

## Reactions
UDP-glucose <=> UDP-glucuronate. UDP-glucose + H2O + 2 NAD+ <=> UDP-glucuronate + 2 NADH + 2 H+ (R00286, EC 1.1.1.22). Catalysed by UDPglucose 6-dehydrogenase: ugd (LBL_2074).
D-Glucose 1-phosphate => UDP-glucose. UTP + D-Glucose 1-phosphate <=> Diphosphate + UDP-glucose (R00289, EC 2.7.7.9). Catalysed by UTP--glucose-1-phosphate uridylyltransferase: LBL_4129.
D-Ribulose 5-phosphate <=> D-Xylulose 5-phosphate (R01529, EC 5.1.3.1). Catalysed by ribulose-phosphate 3-epimerase: rpe (LBL_1661).
